Regulon: F775_20810 targets (part 4 of 4)
Species: Aegilops tauschii
Database: PlantRegMap
Method: promoter scan with the factor's binding motif, no further support

Genes with the motif in their promoter, continued:
F775_27845, F775_27848, F775_27849, F775_27855, F775_27860, F775_27864, F775_27866, F775_27868, F775_27869, F775_27870, F775_27877, F775_27878, F775_27890, F775_27892, F775_27893, F775_27896, F775_27898, F775_27899, F775_27901, F775_27903, F775_27907, F775_27909, F775_27911, F775_27912, F775_27917,
F775_27920, F775_27925, F775_27926, F775_27935, F775_27936, F775_27938, F775_27948, F775_27952, F775_27955, F775_27968, F775_27974, F775_27986, F775_27991, F775_27993, F775_27994, F775_27999, F775_28000, F775_28002, F775_28003, F775_28006, F775_28009, F775_28011, F775_28013, F775_28020, F775_28022,
F775_28024, F775_28030, F775_28032, F775_28033, F775_28034, F775_28037, F775_28038, F775_28041, F775_28043, F775_28052, F775_28057, F775_28060, F775_28075, F775_28076, F775_28077, F775_28078, F775_28084, F775_28086, F775_28091, F775_28094, F775_28098, F775_28101, F775_28103, F775_28107, F775_28109,
F775_28112, F775_28117, F775_28121, F775_28122, F775_28123, F775_28125, F775_28130, F775_28132, F775_28133, F775_28136, F775_28140, F775_28142, F775_28143, F775_28144, F775_28152, F775_28153, F775_28156, F775_28163, F775_28164, F775_28176, F775_28177, F775_28180, F775_28181, F775_28192, F775_28196,
F775_28199, F775_28204, F775_28206, F775_28209, F775_28215, F775_28216, F775_28218, F775_28220, F775_28222, F775_28225, F775_28227, F775_28230, F775_28232, F775_28234, F775_28259, F775_28261, F775_28263, F775_28269, F775_28270, F775_28271, F775_28274, F775_28275, F775_28278, F775_28288, F775_28297,
F775_28304, F775_28305, F775_28307, F775_28308, F775_28309, F775_28312, F775_28314, F775_28316, F775_28318, F775_28319, F775_28331, F775_28333, F775_28337, F775_28340, F775_28346, F775_28347, F775_28349, F775_28350, F775_28355, F775_28362, F775_28374, F775_28391, F775_28393, F775_28394, F775_28401,
F775_28409, F775_28411, F775_28412, F775_28416, F775_28426, F775_28428, F775_28433, F775_28435, F775_28449, F775_28458, F775_28462, F775_28470, F775_28474, F775_28482, F775_28486, F775_28488, F775_28490, F775_28492, F775_28495, F775_28502, F775_28505, F775_28508, F775_28509, F775_28510, F775_28512,
F775_28518, F775_28521, F775_28522, F775_28528, F775_28532, F775_28533, F775_28547, F775_28548, F775_28549, F775_28553, F775_28556, F775_28559, F775_28561, F775_28563, F775_28565, F775_28566, F775_28567, F775_28568, F775_28569, F775_28570, F775_28571, F775_28579, F775_28582, F775_28584, F775_28585,
F775_28588, F775_28591, F775_28607, F775_28611, F775_28613, F775_28616, F775_28617, F775_28620, F775_28622, F775_28624, F775_28625, F775_28637, F775_28638, F775_28639, F775_28647, F775_28649, F775_28650, F775_28652, F775_28654, F775_28656, F775_28658, F775_28661, F775_28664, F775_28665, F775_28666,
F775_28667, F775_28669, F775_28673, F775_28688, F775_28696, F775_28699, F775_28704, F775_28713, F775_28715, F775_28717, F775_28718, F775_28723, F775_28725, F775_28727, F775_28728, F775_28730, F775_28733, F775_28735, F775_28745, F775_28746, F775_28756, F775_28757, F775_28766, F775_28767, F775_28772,
F775_28777, F775_28785, F775_28787, F775_28788, F775_28789, F775_28793, F775_28799, F775_28800, F775_28802, F775_28804, F775_28807, F775_28809, F775_28811, F775_28816, F775_28822, F775_28823, F775_28826, F775_28827, F775_28828, F775_28836, F775_28839, F775_28846, F775_28853, F775_28855, F775_28862,
F775_28871, F775_28881, F775_28884, F775_28891, F775_28892, F775_28895, F775_28900, F775_28901, F775_28904, F775_28906, F775_28910, F775_28923, F775_28927, F775_28932, F775_28933, F775_28949, F775_28950, F775_28953, F775_28958, F775_28959, F775_28968, F775_28976, F775_28977, F775_28979, F775_28980,
F775_28984, F775_28985, F775_28987, F775_28998, F775_29003, F775_29006, F775_29007, F775_29009, F775_29029, F775_29032, F775_29039, F775_29041, F775_29054, F775_29055, F775_29056, F775_29060, F775_29064, F775_29066, F775_29067, F775_29068, F775_29069, F775_29070, F775_29084, F775_29090, F775_29094,
F775_29095, F775_29105, F775_29106, F775_29110, F775_29111, F775_29112, F775_29115, F775_29119, F775_29120, F775_29121, F775_29124, F775_29130, F775_29136, F775_29137, F775_29138, F775_29144, F775_29146, F775_29150, F775_29157, F775_29159, F775_29163, F775_29164, F775_29168, F775_29175, F775_29176,
F775_29179, F775_29180, F775_29181, F775_29183, F775_29185, F775_29187, F775_29189, F775_29201, F775_29203, F775_29205, F775_29214, F775_29216, F775_29220, F775_29224, F775_29225, F775_29227, F775_29229, F775_29230, F775_29231, F775_29243, F775_29245, F775_29248, F775_29251, F775_29256, F775_29257,
F775_29258, F775_29260, F775_29261, F775_29262, F775_29263, F775_29267, F775_29272, F775_29273, F775_29274, F775_29279, F775_29283, F775_29285, F775_29296, F775_29297, F775_29298, F775_29303, F775_29319, F775_29320, F775_29322, F775_29324, F775_29325, F775_29326, F775_29327, F775_29329, F775_29330,
F775_29332, F775_29335, F775_29338, F775_29343, F775_29345, F775_29347, F775_29349, F775_29350, F775_29353, F775_29354, F775_29355, F775_29362, F775_29369, F775_29383, F775_29388, F775_29389, F775_29392, F775_29394, F775_29397, F775_29399, F775_29404, F775_29405, F775_29407, F775_29408, F775_29409,
F775_29416, F775_29418, F775_29421, F775_29435, F775_29436, F775_29439, F775_29442, F775_29443, F775_29447, F775_29453, F775_29459, F775_29465, F775_29469, F775_29471, F775_29476, F775_29477, F775_29478, F775_29479, F775_29482, F775_29487, F775_29492, F775_29494, F775_29499, F775_29500, F775_29504,
F775_29507, F775_29509, F775_29512, F775_29531, F775_29537, F775_29539, F775_29540, F775_29543, F775_29547, F775_29548, F775_29549, F775_29550, F775_29553, F775_29555, F775_29564, F775_29565, F775_29567, F775_29572, F775_29578, F775_29581, F775_29582, F775_29594, F775_29601, F775_29610, F775_29614,
F775_29621, F775_29626, F775_29630, F775_29634, F775_29637, F775_29640, F775_29641, F775_29643, F775_29644, F775_29647, F775_29649, F775_29664, F775_29666, F775_29669, F775_29674, F775_29677, F775_29678, F775_29680, F775_29681, F775_29684, F775_29688, F775_29689, F775_29698, F775_29702, F775_29703,
F775_29713, F775_29714, F775_29723, F775_29730, F775_29731, F775_29733, F775_29747, F775_29749, F775_29751, F775_29758, F775_29759, F775_29760, F775_29761, F775_29762, F775_29766, F775_29767, F775_29768, F775_29778, F775_29784, F775_29788, F775_29789, F775_29799, F775_29808, F775_29809, F775_29810,
F775_29811, F775_29813, F775_29816, F775_29824, F775_29829, F775_29839, F775_29841, F775_29842, F775_29849, F775_29856, F775_29857, F775_29858, F775_29862, F775_29868, F775_29870, F775_29875, F775_29876, F775_29878, F775_29880, F775_29887, F775_29888, F775_29890, F775_29896, F775_29898, F775_29899,
F775_29903, F775_29905, F775_29909, F775_29912, F775_29914, F775_29923, F775_29928, F775_29929, F775_29930, F775_29933, F775_29934, F775_29935, F775_29940, F775_29941, F775_29950, F775_29952, F775_29954, F775_29955, F775_29957, F775_29961, F775_29968, F775_29978, F775_29982, F775_29986, F775_29987,
F775_29990, F775_29991, F775_29993, F775_29996, F775_30005, F775_30008, F775_30013, F775_30015, F775_30016, F775_30019, F775_30021, F775_30032, F775_30035, F775_30037, F775_30041, F775_30055, F775_30059, F775_30062, F775_30066, F775_30074, F775_30077, F775_30078, F775_30086, F775_30087, F775_30094,
F775_30102, F775_30106, F775_30107, F775_30109, F775_30111, F775_30113, F775_30115, F775_30126, F775_30128, F775_30137, F775_30138, F775_30140, F775_30146, F775_30151, F775_30157, F775_30166, F775_30167, F775_30169, F775_30172, F775_30177, F775_30179, F775_30180, F775_30186, F775_30188, F775_30191,
F775_30195, F775_30197, F775_30198, F775_30201, F775_30202, F775_30208, F775_30217, F775_30221, F775_30226, F775_30232, F775_30235, F775_30236, F775_30240, F775_30244, F775_30248, F775_30250, F775_30257, F775_30262, F775_30268, F775_30272, F775_30273, F775_30283, F775_30287, F775_30288, F775_30290,
F775_30300, F775_30304, F775_30306, F775_30310, F775_30311, F775_30312, F775_30315, F775_30316, F775_30320, F775_30324, F775_30329, F775_30330, F775_30332, F775_30336, F775_30341, F775_30345, F775_30350, F775_30355, F775_30357, F775_30360, F775_30363, F775_30366, F775_30367, F775_30369, F775_30370,
F775_30374, F775_30382, F775_30383, F775_30384, F775_30388, F775_30390, F775_30395, F775_30396, F775_30399, F775_30408, F775_30409, F775_30410, F775_30414, F775_30415, F775_30417, F775_30419, F775_30427, F775_30434, F775_30435, F775_30436, F775_30437, F775_30439, F775_30442, F775_30445, F775_30449,
F775_30455, F775_30456, F775_30458, F775_30460, F775_30461, F775_30463, F775_30464, F775_30466, F775_30469, F775_30471, F775_30472, F775_30476, F775_30480, F775_30481, F775_30483, F775_30487, F775_30493, F775_30501, F775_30517, F775_30518, F775_30526, F775_30531, F775_30540, F775_30548, F775_30550,
F775_30553, F775_30556, F775_30558, F775_30559, F775_30562, F775_30563, F775_30565, F775_30572, F775_30573, F775_30574, F775_30578, F775_30579, F775_30584, F775_30592, F775_30600, F775_30603, F775_30605, F775_30606, F775_30611, F775_30616, F775_30617, F775_30618, F775_30624, F775_30627, F775_30633,
F775_30635, F775_30640, F775_30646, F775_30650, F775_30653, F775_30656, F775_30657, F775_30665, F775_30667, F775_30668, F775_30669, F775_30670, F775_30671, F775_30674, F775_30676, F775_30682, F775_30684, F775_30686, F775_30689, F775_30692, F775_30694, F775_30697, F775_30700, F775_30703, F775_30705,
F775_30710, F775_30711, F775_30717, F775_30719, F775_30720, F775_30722, F775_30724, F775_30728, F775_30731, F775_30732, F775_30733, F775_30741, F775_30747, F775_30749, F775_30756, F775_30760, F775_30761, F775_30763, F775_30770, F775_30776, F775_30781, F775_30787, F775_30788, F775_30790, F775_30791,
F775_30794, F775_30800, F775_30801, F775_30804, F775_30807, F775_30812, F775_30817, F775_30819, F775_30820, F775_30821, F775_30825, F775_30827, F775_30828, F775_30831, F775_30833, F775_30835, F775_30837, F775_30839, F775_30841, F775_30844, F775_30848, F775_30858, F775_30862, F775_30863, F775_30864,
F775_30867, F775_30869, F775_30870, F775_30878, F775_30883, F775_30886, F775_30902, F775_30913, F775_30914, F775_30925, F775_30927, F775_30930, F775_30933, F775_30934, F775_30939, F775_30942, F775_30948, F775_30949, F775_30951, F775_30952, F775_30958, F775_30962, F775_30963, F775_30964, F775_30965,
F775_30968, F775_30973, F775_30979, F775_30988, F775_30990, F775_30991, F775_30993, F775_30997, F775_30999, F775_31000, F775_31003, F775_31004, F775_31009, F775_31010, F775_31011, F775_31018, F775_31021, F775_31022, F775_31023, F775_31028, F775_31029, F775_31030, F775_31036, F775_31040, F775_31047,
F775_31049, F775_31051, F775_31054, F775_31056, F775_31061, F775_31074, F775_31075, F775_31076, F775_31078, F775_31082, F775_31083, F775_31084, F775_31086, F775_31094, F775_31095, F775_31097, F775_31098, F775_31099, F775_31100, F775_31103, F775_31104, F775_31106, F775_31111, F775_31117, F775_31130,
F775_31136, F775_31137, F775_31143, F775_31145, F775_31147, F775_31153, F775_31168, F775_31171, F775_31173, F775_31174, F775_31181, F775_31187, F775_31188, F775_31191, F775_31195, F775_31196, F775_31197, F775_31198, F775_31200, F775_31201, F775_31204, F775_31209, F775_31211, F775_31212, F775_31217,
F775_31220, F775_31224, F775_31227, F775_31234, F775_31236, F775_31238, F775_31239, F775_31241, F775_31242, F775_31246, F775_31248, F775_31250, F775_31263, F775_31272, F775_31275, F775_31276, F775_31278, F775_31283, F775_31286, F775_31293, F775_31295, F775_31296, F775_31297, F775_31300, F775_31304,
F775_31311, F775_31312, F775_31313, F775_31314, F775_31315, F775_31318, F775_31319, F775_31326, F775_31328, F775_31332, F775_31333, F775_31336, F775_31337, F775_31342, F775_31344, F775_31349, F775_31355, F775_31360, F775_31362, F775_31364, F775_31367, F775_31370, F775_31373, F775_31374, F775_31375,
F775_31382, F775_31383, F775_31386, F775_31387, F775_31389, F775_31390, F775_31391, F775_31396, F775_31398, F775_31408, F775_31411, F775_31412, F775_31421, F775_31425, F775_31427, F775_31429, F775_31432, F775_31434, F775_31436, F775_31437, F775_31440, F775_31441, F775_31446, F775_31448, F775_31455,
F775_31458, F775_31460, F775_31461, F775_31469, F775_31474, F775_31480, F775_31481, F775_31483, F775_31486, F775_31491, F775_31493, F775_31494, F775_31500, F775_31501, F775_31506, F775_31511, F775_31512, F775_31517, F775_31519, F775_31521, F775_31526, F775_31527, F775_31530, F775_31532, F775_31534,
F775_31539, F775_31549, F775_31551, F775_31554, F775_31558, F775_31563, F775_31566, F775_31567, F775_31570, F775_31572, F775_31574, F775_31575, F775_31579, F775_31597, F775_31604, F775_31605, F775_31610, F775_31612, F775_31618, F775_31622, F775_31623, F775_31624, F775_31625, F775_31629, F775_31631,
F775_31635, F775_31643, F775_31644, F775_31650, F775_31652, F775_31654, F775_31660, F775_31662, F775_31670, F775_31671, F775_31673, F775_31674, F775_31675, F775_31677, F775_31693, F775_31695, F775_31697, F775_31701, F775_31704, F775_31716, F775_31719, F775_31722, F775_31724, F775_31725, F775_31729,
F775_31730, F775_31735, F775_31737, F775_31742, F775_31743, F775_31744, F775_31749, F775_31753, F775_31759, F775_31761, F775_31762, F775_31763, F775_31767, F775_31768, F775_31771, F775_31772, F775_31774, F775_31775, F775_31776, F775_31779, F775_31782, F775_31793, F775_31795, F775_31796, F775_31807,
F775_31812, F775_31813, F775_31815, F775_31816, F775_31819, F775_31825, F775_31827, F775_31830, F775_31831, F775_31832, F775_31839, F775_31842, F775_31843, F775_31846, F775_31850, F775_31852, F775_31857, F775_31859, F775_31862, F775_31864, F775_31868, F775_31871, F775_31877, F775_31879, F775_31880,
F775_31882, F775_31892, F775_31893, F775_31894, F775_31896, F775_31897, F775_31899, F775_31901, F775_31902, F775_31903, F775_31907, F775_31910, F775_31911, F775_31919, F775_31922, F775_31923, F775_31924, F775_31925, F775_31935, F775_31937, F775_31940, F775_31953, F775_31954, F775_31955, F775_31959,
F775_31964, F775_31966, F775_31967, F775_31973, F775_31974, F775_31976, F775_31978, F775_31979, F775_31983, F775_31984, F775_31987, F775_31991, F775_31993, F775_31996, F775_31997, F775_31999, F775_32001, F775_32003, F775_32006, F775_32009, F775_32010, F775_32016, F775_32020, F775_32022, F775_32023,
F775_32029, F775_32030, F775_32036, F775_32041, F775_32047, F775_32049, F775_32056, F775_32058, F775_32062, F775_32067, F775_32068, F775_32070, F775_32072, F775_32074, F775_32079, F775_32080, F775_32084, F775_32085, F775_32087, F775_32090, F775_32093, F775_32095, F775_32096, F775_32109, F775_32110,
F775_32111, F775_32113, F775_32115, F775_32117, F775_32119, F775_32121, F775_32123, F775_32124, F775_32128, F775_32129, F775_32130, F775_32133, F775_32137, F775_32139, F775_32140, F775_32150, F775_32152, F775_32153, F775_32162, F775_32163, F775_32165, F775_32167, F775_32173, F775_32178, F775_32180,
F775_32183, F775_32184, F775_32185, F775_32187, F775_32191, F775_32194, F775_32197, F775_32200, F775_32201, F775_32209, F775_32210, F775_32216, F775_32219, F775_32223, F775_32228, F775_32231, F775_32237, F775_32240, F775_32245, F775_32246, F775_32248, F775_32253, F775_32258, F775_32263, F775_32264,
F775_32266, F775_32269, F775_32270, F775_32273, F775_32278, F775_32280, F775_32281, F775_32282, F775_32285, F775_32286, F775_32290, F775_32291, F775_32292, F775_32293, F775_32298, F775_32300, F775_32307, F775_32315, F775_32318, F775_32323, F775_32324, F775_32326, F775_32327, F775_32332, F775_32334,
F775_32335, F775_32339, F775_32340, F775_32341, F775_32342, F775_32344, F775_32346, F775_32351, F775_32352, F775_32359, F775_32362, F775_32364, F775_32367, F775_32371, F775_32372, F775_32373, F775_32379, F775_32382, F775_32383, F775_32385, F775_32386, F775_32394, F775_32399, F775_32402, F775_32406,
F775_32408, F775_32410, F775_32414, F775_32419, F775_32420, F775_32424, F775_32426, F775_32431, F775_32437, F775_32439, F775_32441, F775_32442, F775_32446, F775_32447, F775_32449, F775_32450, F775_32457, F775_32458, F775_32462, F775_32463, F775_32468, F775_32469, F775_32470, F775_32474, F775_32477,
F775_32489, F775_32502, F775_32503, F775_32505, F775_32509, F775_32512, F775_32513, F775_32515, F775_32521, F775_32523, F775_32524, F775_32530, F775_32539, F775_32540, F775_32546, F775_32548, F775_32553, F775_32555, F775_32557, F775_32572, F775_32575, F775_32576, F775_32577, F775_32578, F775_32579,
F775_32581, F775_32584, F775_32585, F775_32591, F775_32598, F775_32599, F775_32607, F775_32608, F775_32609, F775_32610, F775_32612, F775_32616, F775_32617, F775_32619, F775_32620, F775_32636, F775_32637, F775_32638, F775_32642, F775_32644, F775_32645, F775_32649, F775_32651, F775_32652, F775_32654,
F775_32658, F775_32660, F775_32668, F775_32670, F775_32675, F775_32677, F775_32678, F775_32680, F775_32693, F775_32695, F775_32698, F775_32699, F775_32703, F775_32705, F775_32709, F775_32710, F775_32711, F775_32712, F775_32715, F775_32716, F775_32723, F775_32726, F775_32727, F775_32733, F775_32736,
F775_32738, F775_32739, F775_32746, F775_32747, F775_32751, F775_32752, F775_32755, F775_32756, F775_32758, F775_32763, F775_32766, F775_32767, F775_32770, F775_32771, F775_32777, F775_32781, F775_32787, F775_32788, F775_32794, F775_32801, F775_32802, F775_32804, F775_32805, F775_32809, F775_32815,
F775_32816, F775_32817, F775_32819, F775_32823, F775_32827, F775_32831, F775_32832, F775_32836, F775_32839, F775_32842, F775_32843, F775_32847, F775_32848, F775_32853, F775_32854, F775_32855, F775_32869, F775_32870, F775_32871, F775_32877, F775_32885, F775_32886, F775_32888, F775_32913, F775_32916,
F775_32921, F775_32923, F775_32926, F775_32928, F775_32929, F775_32930, F775_32939, F775_32941, F775_32942, F775_32943, F775_32947, F775_32951, F775_32955, F775_32958, F775_32959, F775_32962, F775_32965, F775_32967, F775_32968, F775_32969, F775_32974, F775_32977, F775_32980, F775_32981, F775_32984,
F775_33012, F775_33028, F775_33054, F775_33060, F775_33077, F775_33083, F775_33088, F775_33090, F775_33101, F775_33115, F775_33116, F775_33118, F775_33125, F775_33136, F775_33139, F775_33142, F775_33144, F775_33149, F775_33150, F775_33156, F775_33162, F775_33163, F775_33170, F775_33177, F775_33190,
F775_33193, F775_33205, F775_33207, F775_33225, F775_33227, F775_33228, F775_33245, F775_33246, F775_33251, F775_33252, F775_33255, F775_33280, F775_33288, F775_33293, F775_33299, F775_33300, F775_33302, F775_42257, F775_42262, F775_42267, F775_42269, F775_42273, F775_42275, F775_42280, F775_42281,
F775_42288, F775_42296, F775_42299, F775_42308, F775_42310, F775_42312, F775_42319, F775_42321, F775_42338, F775_42342, F775_42346, F775_42355, F775_42364, F775_42369, F775_42371, F775_42376, F775_42381, F775_42382, F775_42384, F775_42393, F775_42396, F775_42399, F775_42403, F775_42405, F775_42411,
F775_42419, F775_42421, F775_42433, F775_42435, F775_42439, F775_42447, F775_42450, F775_42453, F775_42458, F775_42459, F775_42463, F775_42473, F775_42476, F775_42479, F775_42483, F775_42484, F775_42486, F775_42491, F775_42495, F775_42511, F775_42522, F775_42524, F775_42525, F775_42528, F775_42534,
F775_42539, F775_42547, F775_42548, F775_42556, F775_42560, F775_42561, F775_42568, F775_42569, F775_42571, F775_42583, F775_42588, F775_42597, F775_42601, F775_42607, F775_42610, F775_42620, F775_42621, F775_42622, F775_42624, F775_42627, F775_42628, F775_42645, F775_42648, F775_42649, F775_42657,
F775_42661, F775_42662, F775_42663, F775_42665, F775_42667, F775_42670, F775_42671, F775_42674, F775_42684, F775_42691, F775_42694, F775_42704, F775_42709, F775_42711, F775_42716, F775_42720, F775_42723, F775_42731, F775_42734, F775_42735, F775_42739, F775_42743, F775_42746, F775_42750, F775_42754,
F775_42759, F775_42760, F775_42764, F775_42769, F775_42771, F775_42774, F775_42779, F775_42780, F775_42783, F775_42790, F775_42791, F775_42792, F775_42793, F775_42794, F775_42800, F775_42808, F775_42810, F775_42820, F775_42823, F775_42827, F775_42829, F775_42831, F775_42832, F775_42833, F775_42843,
F775_42845, F775_42852, F775_42857, F775_42860, F775_42861, F775_42862, F775_42863, F775_42872, F775_42873, F775_42875, F775_42876, F775_42881, F775_42882, F775_42883, F775_42886, F775_42890, F775_42891, F775_42900, F775_42905, F775_42909, F775_42911, F775_42913, F775_42914, F775_42917, F775_42924,
F775_42942, F775_42943, F775_42944, F775_42953, F775_42960, F775_42964, F775_42971, F775_42985, F775_42986, F775_42991, F775_42997, F775_43000, F775_43001, F775_43008, F775_43013, F775_43019, F775_43021, F775_43023, F775_43024, F775_43027, F775_43032, F775_43033, F775_43038, F775_43041, F775_43051,
F775_43053, F775_43054, F775_43060, F775_43069, F775_43075, F775_43076, F775_43078, F775_43079, F775_43084, F775_43086, F775_43088, F775_43090, F775_43095, F775_43103, F775_43111, F775_43112, F775_43122, F775_43130, F775_43140, F775_43143, F775_43152, F775_43153, F775_43154, F775_43158, F775_43159,
F775_43160, F775_43161, F775_43174, F775_43175, F775_43177, F775_43179, F775_43180, F775_43181, F775_43187, F775_43192, F775_43196, F775_43197, F775_43202, F775_43206, F775_43209, F775_43217, F775_43218, F775_43219, F775_43222, F775_43226, F775_43234, F775_43246, F775_43249, F775_43255, F775_43259,
F775_43261, F775_43266, F775_43267, F775_43272, F775_43273, F775_43276, F775_43294, F775_43296, F775_43304, F775_43307, F775_43309, F775_43320, F775_43323, F775_43337, F775_43340, F775_43343, F775_43350, F775_43354, F775_43355, F775_43363, F775_43368, F775_43369, F775_43375, F775_43385, F775_43395,
F775_43396, F775_43404, F775_43419, F775_43438, F775_43442, F775_43444, F775_43449, F775_43452, F775_43455, F775_43459, F775_43464, F775_43467, F775_43470, F775_43478, F775_43482, F775_43487, F775_43491, F775_43501, F775_43504, F775_43520, F775_43523, F775_43535, F775_43547, F775_43552, F775_43554,
F775_43562, F775_43563, F775_43573, F775_43582, F775_43583, F775_43588, F775_43589, F775_43591, F775_43595, F775_43597, F775_43599, F775_43600, F775_43608, F775_43610, F775_43611, F775_43613, F775_43614, F775_43621, F775_43626, F775_43638, F775_43639, F775_43640, F775_43642, F775_43646, F775_43647,
F775_43648, F775_43651, F775_43655, F775_43662, F775_43666, F775_43667, F775_43672, F775_43675, F775_43676, F775_43677, F775_43679, F775_43681, F775_43683, F775_43686, F775_43688, F775_43701, F775_43702, F775_43709, F775_43710, F775_43720, F775_43725, F775_43730, F775_43731, F775_43736, F775_43740,
F775_43743, F775_43752, F775_43758, F775_43759, F775_43762, F775_43765, F775_43766, F775_43769, F775_43774, F775_43776, F775_43782, F775_43783, F775_43785, F775_43791, F775_43798, F775_43799, F775_43803, F775_43814, F775_43819, F775_43822, F775_43832, F775_43855, F775_43857, F775_43859, F775_43860,
F775_43861, F775_43868, F775_43872, F775_43874, F775_43881, F775_43882, F775_43887, F775_43889, F775_43891, F775_43899, F775_43904, F775_43906, F775_43910, F775_43913, F775_43921, F775_43933, F775_43937, F775_43939, F775_43942, F775_43945, F775_43947, F775_43954, F775_43963, F775_43967, F775_43968,
F775_43970, F775_43983, F775_43985, F775_43986, F775_43989, F775_43991, F775_43992, F775_43996, F775_43997, F775_43998, F775_44000, F775_44001, F775_44004, F775_44006, F775_44015, F775_44019, F775_44020, F775_44021, F775_44024, F775_44025, F775_44032, F775_44038, F775_44039, F775_44040, F775_44047,
F775_44049, F775_44052, F775_44055, F775_44056, F775_44059, F775_44060, F775_44064, F775_44066, F775_44069, F775_44071, F775_44074, F775_44079, F775_44089, F775_44092, F775_44094, F775_44102, F775_44103, F775_52047, F775_52049, F775_52051, F775_52052, F775_52053, F775_52057, F775_52061, F775_52068,
F775_52071, F775_52075, F775_52077, F775_52079, F775_52082, F775_52083, F775_52088, F775_52095, F775_52101, F775_52106, F775_52107, F775_52112, F775_52113, F775_52119, F775_52121, F775_52122, F775_52123, F775_52129, F775_52133, F775_52138, F775_52139, F775_52143, F775_52156, F775_52157, F775_52158,
F775_52159, F775_52160, F775_52167, F775_52181, F775_52187, F775_52194, F775_52196, F775_52199, F775_52201, F775_52205, F775_52213, F775_52216, F775_52218, F775_52222, F775_52224, F775_52230, F775_52232, F775_52233, F775_52238, F775_52244, F775_52245, F775_52254, F775_52256, F775_52261, F775_52264,
F775_52266, F775_52270, F775_52274, F775_52276, F775_52277, F775_52281, F775_52283, F775_52289, F775_52294, F775_52298, F775_52300, F775_52301, F775_52308, F775_52323, F775_52329, F775_52330, F775_52353, F775_52358, F775_52360, F775_52364, F775_52368, F775_52371, F775_52376, F775_52377, F775_52393,
F775_52398, F775_52402, F775_52404, F775_52406, F775_52410, F775_52413, F775_52416, F775_52417, F775_52420, F775_52421, F775_52423, F775_52429, F775_52432, F775_52435, F775_52446, F775_52450, F775_52454, F775_52459, F775_52461, F775_52462, F775_52463, F775_52466, F775_52469, F775_52470, F775_52478,
F775_52479, F775_52484, F775_52486, F775_52490, F775_52491, F775_52492, F775_52495, F775_52502, F775_52504, F775_52515, F775_52516, F775_52517, F775_52518, F775_52528, F775_52530, F775_52531, F775_52533, F775_52538, F775_52540, F775_52545, F775_52547, F775_52552, F775_52559, F775_52570, F775_52571,
F775_52576, F775_52577, F775_52580, F775_52581, F775_52589, F775_52601, F775_52612, F775_52616, F775_52623, F775_52627, F775_52632, F775_52633, F775_52635, F775_52638, F775_52640, F775_52642, F775_52645, F775_52648, F775_52650, F775_52651, F775_52654, F775_52661, F775_52663, F775_52668, F775_52670,
F775_52672, F775_52673, F775_52680, F775_52684, F775_52685, F775_52688, F775_52690, F775_52692, F775_52693, F775_52694, F775_52696, F775_52703, F775_52707, F775_52708, F775_52712, F775_52718, F775_52719, F775_52721, F775_52724, F775_52727
